Organism: Inconstantimicrobium porci. Proteins placed by automatic annotation (unreviewed entries).

Sub-pathway: sn-glycerol 3-phosphate from glycerol
Step 1 of 1: glycerol kinase (EC 2.7.1.30). Genes: glpK (FYJ33_07000, A0A7X2MY16)
  glycerol + ATP = sn-glycerol 3-phosphate + ADP + H(+) [RHEA:21644]

Pathway: glycerol degradation via glycerol kinase pathway (polyol metabolism) in Inconstantimicrobium porci.
